Organism: Winogradskyella psychrotolerans RS-3. Proteins placed by automatic annotation (unreviewed entries).

Sub-pathway: L-serine from 3-phospho-D-glycerate
Step 2 of 3: phosphoserine transaminase (EC 2.6.1.52). Genes: serC (ADIWIN_4032, S7VJV1)
  O-phospho-L-serine + 2-oxoglutarate = 3-phosphooxypyruvate + L-glutamate [RHEA:14329]
  4-(phosphooxy)-L-threonine + 2-oxoglutarate = (R)-3-hydroxy-2-oxo-4-phosphooxybutanoate + L-glutamate [RHEA:16573]
Step 3 of 3: phosphoserine phosphatase (EC 3.1.3.3). Genes: ADIWIN_1244 (S7VW27)
  O-phospho-D-serine + H2O = D-serine + phosphate [RHEA:24873]
  O-phospho-L-serine + H2O = L-serine + phosphate [RHEA:21208]

Pathway: L-serine biosynthesis (amino-acid biosynthesis) in Winogradskyella psychrotolerans RS-3.
